Cell cycle organisation > cytokinesis > phragmoplast disassembly > NACK-PQR signalling pathway
Citrus clementina, MapMan bin assignment (PLAZA 5.0)

Identifier: 13.4.4.1
Parent bin: Cell cycle organisation > cytokinesis > phragmoplast disassembly
Child terms with annotated genes: Cell cycle organisation > cytokinesis > phragmoplast disassembly > NACK-PQR signalling pathway > microtubule-destabilizing kinesin (NACK) (1); Cell cycle organisation > cytokinesis > phragmoplast disassembly > NACK-PQR signalling pathway > MAPKK-kinase (NPK/ANP) (2); Cell cycle organisation > cytokinesis > phragmoplast disassembly > NACK-PQR signalling pathway > MAPK-kinase (NQK/ANQ) (2); Cell cycle organisation > cytokinesis > phragmoplast disassembly > NACK-PQR signalling pathway > MAP-kinase (NRK/MPK) (5)

Cell cycle organisation > cytokinesis > phragmoplast disassembly > NACK-PQR signalling pathway > microtubule-destabilizing kinesin (NACK) (1):
- LOC18054646 (kinesin-like protein KIN-7B)

Cell cycle organisation > cytokinesis > phragmoplast disassembly > NACK-PQR signalling pathway > MAPKK-kinase (NPK/ANP) (2):
LOC18031942, LOC18042178

Cell cycle organisation > cytokinesis > phragmoplast disassembly > NACK-PQR signalling pathway > MAPK-kinase (NQK/ANQ) (2):
LOC18056166, LOC18056084

Cell cycle organisation > cytokinesis > phragmoplast disassembly > NACK-PQR signalling pathway > MAP-kinase (NRK/MPK) (5):
- LOC18048143 (mitogen-activated protein kinase 4)
- LOC18034415 (mitogen-activated protein kinase 3)
- LOC18033930 (mitogen-activated protein kinase 13)
- LOC18046632 (mitogen-activated protein kinase homolog MMK2)
- LOC18047683 (mitogen-activated protein kinase homolog MMK1)
